Organism: Salvia bowleyana
Source: MapMan bin assignment (PLAZA 5.0)

Genes assigned to this bin (3):
- SalBow3G3990
- SalBow3G4227
- SalBow6G1509

MapMan bin: Coenzyme metabolism > tetrahydrofolate metabolism > tetrahydrofolate (THF) interconversions > 5,10-methylene-THF reductase
Identifier: 7.5.7.4
Parent bin: Coenzyme metabolism > tetrahydrofolate metabolism > tetrahydrofolate (THF) interconversions
